Organism: Chimaeribacter arupi. Proteins placed by automatic annotation (unreviewed entries).

Other members. Genes: treZ (CYR34_09615, A0A2N5ENA3)

Pathway: trehalose biosynthesis (glycan biosynthesis) in Chimaeribacter arupi.
